Peptide metabolism in Lactobacillus rhamnosus ERR2221226
Subsystem of AGORA2 Lactobacillus rhamnosus ERR2221226, a genome-scale metabolic model of Lactobacillus rhamnosus ERR2221226, version 2.01. It holds 18 reactions and 4 genes.
Reactions are grouped by the subsystem they have in other AGORA2 strains.

- L-alanyl-L-aspartate + Water <-> L-alanine + L-aspartate in the cytoplasm. Hydrolysis of L-alanyl-L-aspartate (EC 3.4.11.23), encoded by ERR2221226.contigs.RAST.CDS.857 or ERR2221226.contigs.RAST.CDS.1587 or ERR2221226.contigs.RAST.CDS.2051 or ERR2221226.contigs.RAST.CDS.1586.
- L-alanyl-L-glutamine + Water <-> L-alanine + L-glutamine in the cytoplasm. Hydrolysis of L-alanyl-L-glutamine (EC 3.4.11.23), encoded by ERR2221226.contigs.RAST.CDS.857 or ERR2221226.contigs.RAST.CDS.1587 or ERR2221226.contigs.RAST.CDS.1586 or ERR2221226.contigs.RAST.CDS.2051.
- L-alanyl-L-glutamate + Water <-> L-alanine + L-glutamate in the cytoplasm. Hydrolysis of L-alanyl-L-glutamate (EC 3.4.11.23), encoded by ERR2221226.contigs.RAST.CDS.857 or ERR2221226.contigs.RAST.CDS.1587 or ERR2221226.contigs.RAST.CDS.2051 or ERR2221226.contigs.RAST.CDS.1586.
- L-alanylglycine + Water <-> L-alanine + Glycine in the cytoplasm. Hydrolysis of L-alanylglycine (EC 3.4.11.23), encoded by ERR2221226.contigs.RAST.CDS.857 or ERR2221226.contigs.RAST.CDS.1587 or ERR2221226.contigs.RAST.CDS.2051 or ERR2221226.contigs.RAST.CDS.1586.
- L-alanyl-L-histidine + Water <-> L-alanine + L-histidine in the cytoplasm. Hydrolysis of L-alanyl-L-histidine (EC 3.4.11.23), encoded by ERR2221226.contigs.RAST.CDS.857 or ERR2221226.contigs.RAST.CDS.1587 or ERR2221226.contigs.RAST.CDS.1586 or ERR2221226.contigs.RAST.CDS.2051.
- L-alanyl-L-leucine + Water <-> L-alanine + L-leucine in the cytoplasm. Hydrolysis of L-alanyl-L-leucine (EC 3.4.11.23), encoded by ERR2221226.contigs.RAST.CDS.857 or ERR2221226.contigs.RAST.CDS.1586 or ERR2221226.contigs.RAST.CDS.2051 or ERR2221226.contigs.RAST.CDS.1587.
- L-alanyl-L-threonine + Water <-> L-alanine + L-threonine in the cytoplasm. Hydrolysis of L-alanyl-L-threonine (EC 3.4.11.23), encoded by ERR2221226.contigs.RAST.CDS.857 or ERR2221226.contigs.RAST.CDS.2051 or ERR2221226.contigs.RAST.CDS.1586 or ERR2221226.contigs.RAST.CDS.1587.
- Water + L-methionyl-L-alanine <-> L-alanine + L-methionine in the cytoplasm. Hydrolysis of L-methionyl-L-alanine (EC 3.4.11.23), encoded by ERR2221226.contigs.RAST.CDS.857 or ERR2221226.contigs.RAST.CDS.1587 or ERR2221226.contigs.RAST.CDS.1586 or ERR2221226.contigs.RAST.CDS.2051.
- Glycyl-L-methionine + Water <-> Glycine + L-methionine in the cytoplasm. Hydrolysis of Glycyl-L-methionine (EC 3.4.11.23), encoded by ERR2221226.contigs.RAST.CDS.857 or ERR2221226.contigs.RAST.CDS.1586 or ERR2221226.contigs.RAST.CDS.2051 or ERR2221226.contigs.RAST.CDS.1587.
- Glycyl-L-asparagine + Water <-> L-asparagine + Glycine in the cytoplasm. Hydrolysis of Glycyl-L-asparagine (EC 3.4.11.23), encoded by ERR2221226.contigs.RAST.CDS.857 or ERR2221226.contigs.RAST.CDS.1587 or ERR2221226.contigs.RAST.CDS.1586 or ERR2221226.contigs.RAST.CDS.2051.
- Glycyl-L-aspartate + Water <-> L-aspartate + Glycine in the cytoplasm. Hydrolysis of Glycyl-L-aspartate (EC 3.4.11.23), encoded by ERR2221226.contigs.RAST.CDS.857 or ERR2221226.contigs.RAST.CDS.2051 or ERR2221226.contigs.RAST.CDS.1586 or ERR2221226.contigs.RAST.CDS.1587.
- Glycyl-L-glutamine + Water <-> L-glutamine + Glycine in the cytoplasm. Hydrolysis of Glycyl-L-glutamine (EC 3.4.11.23), encoded by ERR2221226.contigs.RAST.CDS.857 or ERR2221226.contigs.RAST.CDS.2051 or ERR2221226.contigs.RAST.CDS.1586 or ERR2221226.contigs.RAST.CDS.1587.
- Glycyl-L-glutamate + Water <-> L-glutamate + Glycine in the cytoplasm. Hydrolysis of Glycyl-L-glutamate (EC 3.4.11.23), encoded by ERR2221226.contigs.RAST.CDS.857 or ERR2221226.contigs.RAST.CDS.1586 or ERR2221226.contigs.RAST.CDS.2051 or ERR2221226.contigs.RAST.CDS.1587.
- Glycylleucine + Water <-> Glycine + L-leucine in the cytoplasm. Hydrolysis of Glycylleucine (EC 3.4.11.2), encoded by ERR2221226.contigs.RAST.CDS.857 or ERR2221226.contigs.RAST.CDS.1586 or ERR2221226.contigs.RAST.CDS.2051 or ERR2221226.contigs.RAST.CDS.1587.
- Glycylphenylalanine + Water <-> Glycine + L-phenylalanine in the cytoplasm. Hydrolysis of Glycylphenylalanine (EC 3.4.11.2), encoded by ERR2221226.contigs.RAST.CDS.857 or ERR2221226.contigs.RAST.CDS.1586 or ERR2221226.contigs.RAST.CDS.2051 or ERR2221226.contigs.RAST.CDS.1587.
- Glycylproline + Water <-> Glycine + L-proline in the cytoplasm. Hydrolysis of Prolylglycine (EC 3.4.13.18), encoded by ERR2221226.contigs.RAST.CDS.857 or ERR2221226.contigs.RAST.CDS.1587 or ERR2221226.contigs.RAST.CDS.1586 or ERR2221226.contigs.RAST.CDS.2051.
- Glycyl-L-tyrosine + Water <-> Glycine + L-tyrosine in the cytoplasm. Hydrolysis of Glycyl-L-tyrosine (EC 3.4.11.23), encoded by ERR2221226.contigs.RAST.CDS.857 or ERR2221226.contigs.RAST.CDS.2051 or ERR2221226.contigs.RAST.CDS.1586 or ERR2221226.contigs.RAST.CDS.1587.
- Gly-Cys + Water -> L-cysteine + Glycine in the cytoplasm. Gly-Cys aminopeptidase, encoded by ERR2221226.contigs.RAST.CDS.857 or ERR2221226.contigs.RAST.CDS.1587 or ERR2221226.contigs.RAST.CDS.2051 or ERR2221226.contigs.RAST.CDS.1586.